Polypeptide chain elongation in Filibacter tadaridae

Class: Protein biosynthesis. Proteins placed by automatic annotation (unreviewed entries).

Other members. Genes: efp (FILTAD_02636, A0A3P5XC56)
